Lipoprotein biosynthesis (signal peptide cleavage) in Luteibacter rhizovicinus DSM 16549

Class: Protein modification. Proteins placed by automatic annotation (unreviewed entries).

Other members. Genes: lspA (BJI69_01450, A0A0G9H245)
